Organism: Avicennia marina
Source: MapMan bin assignment (PLAZA 5.0)

Protein (5):
MSTRG.1355, MSTRG.15384, MSTRG.19957, MSTRG.22252, MSTRG.25081

Regulatory protein (3):
MSTRG.2548, MSTRG.25371, MSTRG.23323

Regulatory protein (4):
MSTRG.2006, MSTRG.13731, MSTRG.3169, MSTRG.4374

Matrix polysaccharide-trafficking kinesin (3):
MSTRG.1061, MSTRG.24349, MSTRG.25073

MapMan bin: Cell wall organisation > cellulose > cellulose synthase complex (CSC) > microtubule-dependent CSC insertion
Identifier: 21.1.1.4
Parent bin: Cell wall organisation > cellulose > cellulose synthase complex (CSC)
Child terms with annotated genes: Cell wall organisation > cellulose > cellulose synthase complex (CSC) > microtubule-dependent CSC insertion > microtubule-interacting protein (CC) (5); Cell wall organisation > cellulose > cellulose synthase complex (CSC) > microtubule-dependent CSC insertion > regulatory protein (CSI) (3); Cell wall organisation > cellulose > cellulose synthase complex (CSC) > microtubule-dependent CSC insertion > regulatory protein (CMU) (4); Cell wall organisation > cellulose > cellulose synthase complex (CSC) > microtubule-dependent CSC insertion > matrix polysaccharide-trafficking kinesin (FRA) (3)
